LPS lipid A biosynthesis in Coleofasciculus chthonoplastes PCC 7420

Class: Bacterial outer membrane biogenesis. Proteins placed by automatic annotation (unreviewed entries).

Member: glucosamine-1-phosphate N-acetyltransferase (EC 2.3.1.157); UDP-N-acetylglucosamine diphosphorylase (EC 2.7.7.23). Genes: glmU (MC7420_1219, B4VXQ7)
  alpha-D-glucosamine 1-phosphate + acetyl-CoA = N-acetyl-alpha-D-glucosamine 1-phosphate + CoA + H(+) [RHEA:13725]
  N-acetyl-alpha-D-glucosamine 1-phosphate + UTP + H(+) = UDP-N-acetyl-alpha-D-glucosamine + diphosphate [RHEA:13509]
Member: UDP-3-O-(3-hydroxymyristoyl)glucosamine N-acyltransferase (EC 2.3.1.191). Genes: lpxD (MC7420_1873, B4VMZ5)
  a UDP-3-O-[(3R)-3-hydroxyacyl]-alpha-D-glucosamine + a (3R)-hydroxyacyl-[ACP] = a UDP-2-N,3-O-bis[(3R)-3-hydroxyacyl]-alpha-D-glucosamine + holo-[ACP] + H(+) [RHEA:53836]
